Calvin cycle

Organism: Medicago truncatula
Source: Plant Reactome R-MTR-1119519; GO: reductive pentose-phosphate cycle (GO:0019253)

Inferred computationally, by protein orthology, from the curated rice pathway; names of forms and residue numbers follow that pathway's proteins.

Part of: Carbohydrate metabolism

Steps (the source gives no order; links and order are inferred where one step's product is used by another):

Step 1: Sedoheptulose-bisphosphatase
H2O + D-sedoheptulose-1,7-bisphosphate => Pi + D-sedoheptulose-7-phosphate
Location: plastid stroma
Enzyme or catalyst: LOC11408199, sedoheptulose-bisphosphatase activity (EC 3.1.3.37)
Where:
  D-sedoheptulose-1,7-bisphosphate = sedoheptulose 1,7-bisphosphate(4-)
  D-sedoheptulose-7-phosphate = sedoheptulose 7-phosphate(2-)
Leads to: step 2

Step 2: Transketolase
D-glyceraldehyde-3-phosphate + D-sedoheptulose-7-phosphate => D-ribose-5-phosphate + D-xylulose-5-phosphate
Location: plastid stroma
Enzyme or catalyst: Homologues of transketolase (LOC_OS06G04270.1), transketolase activity (EC 2.2.1.1)
Where:
  D-glyceraldehyde-3-phosphate = glyceraldehyde 3-phosphate
  D-ribose-5-phosphate = aldehydo-D-ribose 5-phosphate
  Homologues of transketolase (LOC_OS06G04270.1) = any of LOC11423341, LOC11424367
Leads to: step 12, step 3

Step 3: Ribose 5-phosphate epimerase
D-ribose-5-phosphate => D-ribulose-5-phosphate
Location: plastid stroma
Enzyme or catalyst: Ribose-5-phosphate isomerase, ribose-5-phosphate isomerase activity (EC 5.3.1.6)
Where:
  Ribose-5-phosphate isomerase = any of LOC11410188, LOC11421390, LOC11409058
Leads to: step 4

Step 4: Phosphoribulokinase
D-ribulose-5-phosphate + ATP => D-ribulose-1,5-bisphosphate + ADP
Location: plastid stroma
Enzyme or catalyst: LOC11412336, phosphoribulokinase activity (EC 2.7.1.19)
Where:
  D-ribulose-1,5-bisphosphate = D-ribose 1,5-bisphosphate
Leads to: step 5

Step 5: Ribulose-bisphosphate carboxylase
D-ribulose-1,5-bisphosphate + CO2 + H2O => 3PG + H+
Location: plastid stroma
Enzyme or catalyst: Homologues of ribulose bisphosphate carboxylase small chain (LOC_OS12G17600.1), ribulose-bisphosphate carboxylase activity (EC 4.1.1.39)
Where:
  3PG = 3-phosphonato-D-glycerate(3-)
  Homologues of ribulose bisphosphate carboxylase small chain (LOC_OS12G17600.1) = any of LOC25497424, LOC25497425, gene34727, gene34728, LOC25497422, LOC112416064, LOC25497418
Leads to: step 6

Step 6: 1,3-bisphospho-D-glycerate + ADP <=> 3-phosphoglycerate + ATP
3PG + ATP => ADP + 1,3-Bisphospho-D-glycerate
Location: plastid stroma
Enzyme or catalyst: phosphoglycerate kinase, phosphoglycerate kinase activity (EC 2.7.2.3)
Where:
  1,3-Bisphospho-D-glycerate = 3-phosphonato-D-glyceroyl phosphate(4-)
  phosphoglycerate kinase = any of LOC11421966, Homologues of phosphoglycerate kinase (LOC_OS02G07260.1)
  Homologues of phosphoglycerate kinase (LOC_OS02G07260.1) = any of LOC11441786, LOC11424739
Follows, from another pathway: D-glyceraldehyde 3-phosphate + NAD+ + orthophosphate <=> 1,3-bisphospho-D-glycerate + NADH + H+ [cytosol] (in Cytosolic glycolysis)
Leads to: step 7

Step 7: Glyceraldehyde-3-phosphate dehydrogenase (NAD(P)) (phosphorylating)
1,3-Bisphospho-D-glycerate + NAD(P)H => D-glyceraldehyde-3-phosphate + NAD(P)+ + Pi
Location: plastid stroma
Enzyme or catalyst: LOC11437530, glyceraldehyde-3-phosphate dehydrogenase (phosphorylating, [NAD(P)+] ) activity (EC 1.2.1.59)
Where:
  NAD(P)H = any of NADH, NADPH
  NAD(P)+ = any of NAD+, NADP+
Follows, from another pathway: 1,3-bisphospho-D-glycerate + ADP <=> 3-phosphoglycerate + ATP [cytosol] (in Cytosolic glycolysis)
Leads to: step 2, step 8, step 9, step 11

Step 8: D-glyceraldehyde 3-phosphate <=> dihydroxyacetone phosphate
D-glyceraldehyde-3-phosphate => DHAP
Location: plastid stroma
Enzyme or catalyst: Triosephosphate isomerase, triose-phosphate isomerase activity (EC 5.3.1.1)
Where:
  DHAP = glycerone phosphate(2-)
  Triosephosphate isomerase = any of LOC25499344, LOC25487887
Follows, from another pathway: Fructose 1,6-bisphosphate <=> dihydroxyacetone phosphate + glyceraldehyde 3-phosphate [cytosol] (in Cytosolic glycolysis)
Leads to: step 9

Step 9: Fructose 1,6-bisphosphate <=> dihydroxyacetone phosphate + glyceraldehyde 3-phosphate
DHAP + D-glyceraldehyde-3-phosphate => D-Fructose 1,6-bisphosphate
Location: plastid stroma
Enzyme or catalyst: fructose-bisphospate aldolase, fructose-bisphosphate aldolase activity (EC 4.1.2.13)
Where:
  D-Fructose 1,6-bisphosphate = beta-D-fructofuranose 1,6-bisphosphate(4-)
  fructose-bisphospate aldolase = any of LOC25485453, LOC11433706, Homologues of fructose-bisphospate aldolase (LOC_OS01G67860.1), Homologues of fructose-bisphospate aldolase (LOC_OS05G33380.1)
  Homologues of fructose-bisphospate aldolase (LOC_OS01G67860.1) = any of LOC25483885, LOC11416512, LOC25494828, gene31786, LOC120576861
  Homologues of fructose-bisphospate aldolase (LOC_OS05G33380.1) = any of LOC25483885, LOC120576861, LOC11416512, LOC25494828
Follows, from another pathway: D-glyceraldehyde 3-phosphate + NAD+ + orthophosphate <=> 1,3-bisphospho-D-glycerate + NADH + H+ [cytosol] (in Cytosolic glycolysis)
Leads to: step 10

Step 10: Fructose-bisphosphatase
D-Fructose 1,6-bisphosphate + H2O => Fru(6)P + Pi
Location: plastid stroma
Enzyme or catalyst: fructose-1,6-bisphosphatase, fructose 1,6-bisphosphate 1-phosphatase activity (EC 3.1.3.11)
Where:
  Fru(6)P = D-fructofuranose 6-phosphate(2-)
  fructose-1,6-bisphosphatase = any of LOC25498664, LOC11416430
Follows, from another pathway: Fructose 1,6-bisphosphate <=> dihydroxyacetone phosphate + glyceraldehyde 3-phosphate [cytosol] (in Cytosolic glycolysis)
Leads to: step 11

Step 11: Transketolase
Fru(6)P + D-glyceraldehyde-3-phosphate => D-xylulose-5-phosphate + D-erythrose-4-phosphate
Location: plastid stroma
Enzyme or catalyst: Homologues of transketolase (LOC_OS06G04270.1), transketolase activity (EC 2.2.1.1)
Leads to: step 12

Step 12: ribulose phosphate 3-epimerase
D-xylulose-5-phosphate => D-ribulose-5-phosphate
Location: plastid stroma
Enzyme or catalyst: ribulose-phosphate 3-epimerase, D-ribulose-phosphate 3-epimerase activity (EC 5.1.3.1)
Where:
  ribulose-phosphate 3-epimerase = any of Homologues of ribulose-phosphate 3-epimerase (LOC_OS09G32810.1), LOC25493830
  Homologues of ribulose-phosphate 3-epimerase (LOC_OS09G32810.1) = any of LOC25497874, LOC25490535
Leads to: step 4

Members (32): LOC112416064, LOC11408199, LOC11409058, LOC11410188, LOC11412336, LOC11416430, LOC11416512, LOC11421390, LOC11421966, LOC11423341, LOC11424367, LOC11424739, LOC11433706, LOC11437530, LOC11441786, LOC120576861, LOC25483885, LOC25485453, LOC25487887, LOC25490535, LOC25493830, LOC25494828, LOC25497418, LOC25497422, LOC25497424, LOC25497425, LOC25497874, LOC25498664, LOC25499344, gene31786, gene34727, gene34728